MapMan bin: Protein homeostasis > protein quality control > plastidial Hsp70 chaperone system > chaperone (cpHsc70)
Species: Ceratophyllum demersum
Database: MapMan bin assignment (PLAZA 5.0)
Identifier: 19.1.4.1
Parent bin: Protein homeostasis > protein quality control > plastidial Hsp70 chaperone system

Genes assigned to this bin (5):
- CDE02G4510
- CDE04G0689
- CDE04G3227
- CDE07G1893
- CDE08G0671
